Alpha-ribazole biosynthesis in Nonomuraea dietziae

Class: Nucleoside biosynthesis. Proteins placed by automatic annotation (unreviewed entries).

Sub-pathway: alpha-ribazole from 5,6-dimethylbenzimidazole
Step 1 of 2: nicotinate-nucleotide--dimethylbenzimidazole phosphoribosyltransferase (EC 2.4.2.21). Genes: cobT (FHR33_003160, A0A7W5V9C1)
  5,6-dimethylbenzimidazole + nicotinate beta-D-ribonucleotide = alpha-ribazole 5'-phosphate + nicotinate + H(+) [RHEA:11196]
